Pathway: Pentose phosphate pathway - Chlamydia gallinacea
KEGG pathway cgz00030
Organism: Chlamydia gallinacea (Prokaryotes > Bacteria > Chlamydiota > Chlamydia)
Genes are placed on KEGG's reference pathway by orthology. The organism may not use every step.
Class: Metabolism > Carbohydrate metabolism

[Pentose phosphate pathway, oxidative phase, glucose-6P => ribulose-5P (module M00006, complete in this genome)]
Step 1: beta-D-Glucose 6-phosphate => D-Glucono-1,5-lactone 6-phosphate. beta-D-Glucose 6-phosphate + NADP+ <=> D-Glucono-1,5-lactone 6-phosphate + NADPH + H+ (R02736, EC 1.1.1.363, 1.1.1.49). Catalysed by glucose-6-phosphate 1-dehydrogenase: M787_004450. Alternatively: beta-D-Glucose 6-phosphate + NAD+ <=> D-Glucono-1,5-lactone 6-phosphate + NADH + H+ (R10907, EC 1.1.1.363). Catalysed by glucose-6-phosphate 1-dehydrogenase: M787_004450.
Step 2: D-Glucono-1,5-lactone 6-phosphate => 6-Phospho-D-gluconate. D-Glucono-1,5-lactone 6-phosphate + H2O <=> 6-Phospho-D-gluconate (R02035, EC 3.1.1.31). Catalysed by 6-phosphogluconolactonase: M787_004445.
Step 3: 6-Phospho-D-gluconate => D-Ribulose 5-phosphate. 6-Phospho-D-gluconate + NADP+ <=> D-Ribulose 5-phosphate + CO2 + NADPH + H+ (R01528, EC 1.1.1.44). Catalysed by 6-phosphogluconate dehydrogenase: M787_003925. Alternatively: 6-Phospho-D-gluconate + NAD+ <=> D-Ribulose 5-phosphate + CO2 + NADH + H+ (R10221, EC 1.1.1.343). Catalysed by 6-phosphogluconate dehydrogenase: M787_003925.

[Pentose phosphate pathway, non-oxidative phase, fructose-6P => ribose-5P (module M00007, complete in this genome)]
Step 1: D-Fructose 6-phosphate + D-Glyceraldehyde 3-phosphate <=> D-Erythrose 4-phosphate + D-Xylulose 5-phosphate (R01067, EC 2.2.1.1). Catalysed by transketolase: M787_001185.
Step 2: D-Erythrose 4-phosphate + D-Fructose 6-phosphate <=> Sedoheptulose 7-phosphate + D-Glyceraldehyde 3-phosphate. Sedoheptulose 7-phosphate + D-Glyceraldehyde 3-phosphate <=> D-Erythrose 4-phosphate + D-Fructose 6-phosphate (R08575, EC 2.2.1.2). Catalysed by transaldolase: M787_000310.
Step 3: Sedoheptulose 7-phosphate + D-Glyceraldehyde 3-phosphate <=> D-Ribose 5-phosphate + D-Xylulose 5-phosphate (R01641, EC 2.2.1.1). Catalysed by transketolase: M787_001185.
Step 4: D-Xylulose 5-phosphate <=> D-Ribulose 5-phosphate. D-Ribulose 5-phosphate <=> D-Xylulose 5-phosphate (R01529, EC 5.1.3.1). Catalysed by ribulose-phosphate 3-epimerase: M787_004500.
Step 5: D-Ribulose 5-phosphate <=> D-Ribose 5-phosphate. Reaction R01056. No gene is listed for this step.

[Pentose phosphate pathway (Pentose phosphate cycle) (module M00004, partly present)]
Step 1: beta-D-Glucose 6-phosphate => D-Glucono-1,5-lactone 6-phosphate. Reaction R02736 (M787_004450), as in step 1 of module M00006. Alternatively: Reaction R10907 (M787_004450), as in step 1 of module M00006.
Step 2: D-Glucono-1,5-lactone 6-phosphate => 6-Phospho-D-gluconate. Reaction R02035 (M787_004445), as in step 2 of module M00006.
Step 3: 6-Phospho-D-gluconate => D-Ribulose 5-phosphate. Reaction R01528 (M787_003925), as in step 3 of module M00006. Alternatively: Reaction R10221 (M787_003925), as in step 3 of module M00006.
Step 4: D-Ribulose 5-phosphate <=> D-Xylulose 5-phosphate. Reaction R01529 (M787_004500), as in step 4 of module M00007.
Step 5: From the product of step 3: D-Ribulose 5-phosphate <=> D-Ribose 5-phosphate. Reaction R01056. No gene is listed for this step.
Step 6: D-Ribose 5-phosphate + D-Xylulose 5-phosphate <=> Sedoheptulose 7-phosphate + D-Glyceraldehyde 3-phosphate. Reaction R01641 (M787_001185), as in step 3 of module M00007.
Step 7: Sedoheptulose 7-phosphate + D-Glyceraldehyde 3-phosphate <=> D-Erythrose 4-phosphate + D-Fructose 6-phosphate. Reaction R08575 (M787_000310), as in step 2 of module M00007.
Step 8: D-Erythrose 4-phosphate + D-Xylulose 5-phosphate <=> D-Fructose 6-phosphate + D-Glyceraldehyde 3-phosphate. Reaction R01067 (M787_001185), as in step 1 of module M00007.
Step 9: D-Fructose 6-phosphate <=> alpha-D-Glucose 6-phosphate. alpha-D-Glucose 6-phosphate <=> D-Fructose 6-phosphate (R13199, EC 5.3.1.9). Catalysed by glucose-6-phosphate isomerase: M787_000525.
Step 10: alpha-D-Glucose 6-phosphate <=> beta-D-Glucose 6-phosphate (R02739, EC 5.3.1.9). Catalysed by glucose-6-phosphate isomerase: M787_000525.

[Further reactions]
- D-Fructose 6-phosphate => D-Fructose 1,6-bisphosphate. ATP + D-Fructose 6-phosphate <=> ADP + D-Fructose 1,6-bisphosphate (R00756, EC 2.7.1.11). Catalysed by 6-phosphofructokinase 1: M787_004650.
- D-Fructose 1,6-bisphosphate <=> D-Glyceraldehyde 3-phosphate. D-Fructose 1,6-bisphosphate <=> Glycerone phosphate + D-Glyceraldehyde 3-phosphate (R01068, EC 4.1.2.13). Catalysed by fructose-bisphosphate aldolase, class I: M787_004255.
- D-Fructose 6-phosphate <=> D-Fructose 1,6-bisphosphate. Diphosphate + D-Fructose 6-phosphate <=> Orthophosphate + D-Fructose 1,6-bisphosphate (R00764, EC 2.7.1.90). Catalysed by diphosphate-dependent phosphofructokinase: M787_004660.
- alpha-D-Glucose 6-phosphate <=> beta-D-Fructose 6-phosphate (R02740, EC 5.3.1.9). Catalysed by glucose-6-phosphate isomerase: M787_000525.

[Other genes on the map]
- M787_000045: ribose 5-phosphate isomerase

[Modules complete in this genome]
- Pentose phosphate pathway, oxidative phase, glucose-6P => ribulose-5P (M00006)
- Pentose phosphate pathway, non-oxidative phase, fructose-6P => ribose-5P (M00007)
